Lysophosphatidic acid receptor 3 (Lpar3, UniProt Q9ESJ6)

Organism: Rattus norvegicus

Function
Receptor for lysophosphatidic acid (LPA), a mediator of diverse cellular activities. Seems to be coupled to the G(i)/G(o) and G(q) families of heteromeric G proteins (By similarity).

Reactions it takes part in
[Gα:Guanosine diphosphate:Gβγ:Lysophosphatidic acid receptor 3] => Gβγ + [Guanosine triphosphate:Gα] + [Lysophosphatidic acid:Lysophosphatidic acid receptor 3]

Regulation
Lysophosphatidic acid activates (+) [Gα:Guanosine diphosphate:Gβγ:Lysophosphatidic acid receptor 3]